# Redox homeostasis > ascorbate-based redox regulation > ascorbate metabolism > L-galactose biosynthesis pathway > GDP-L-galactose phosphorylase (VTC2/5)

Organism: Digitaria exilis
Source: MapMan bin assignment (PLAZA 5.0)

Genes assigned to this bin (4):
- Dexi3A01G0005120
- Dexi3B01G0005140
- Dexi5A01G0035650
- Dexi5B01G0035640

Identifier: 10.5.6.1.5
Parent bin: Redox homeostasis > ascorbate-based redox regulation > ascorbate metabolism > L-galactose biosynthesis pathway
